A KEGG organism pathway
Organism: Enterobacter bugandensis (Prokaryotes > Bacteria > Enterobacteria > Enterobacter)
Genes are placed on KEGG's reference pathway by orthology. The organism may not use every step.

## Reaction sequence 1
1) Putrescine => gamma-L-Glutamylputrescine. ATP + L-Glutamate + Putrescine <=> ADP + Orthophosphate + gamma-L-Glutamylputrescine (R07414, EC 6.3.1.11). Catalysed by gamma-glutamylputrescine synthase: FAI37_19210, FAI37_14080.
2) gamma-L-Glutamylputrescine => gamma-Glutamyl-gamma-aminobutyraldehyde. gamma-L-Glutamylputrescine + H2O + Oxygen <=> gamma-Glutamyl-gamma-aminobutyraldehyde + Ammonia + Hydrogen peroxide (R07415, EC 1.4.3.-). Catalysed by gamma-glutamylputrescine oxidase: FAI37_19230.
3) gamma-Glutamyl-gamma-aminobutyraldehyde => 4-(L-gamma-Glutamylamino)butanoate. gamma-Glutamyl-gamma-aminobutyraldehyde + NAD+ + H2O <=> 4-(L-gamma-Glutamylamino)butanoate + NADH + H+ (R07417, EC 1.2.1.99). Catalysed by 4-(gamma-glutamylamino)butanal dehydrogenase: puuC (FAI37_19225). Alternatively: gamma-Glutamyl-gamma-aminobutyraldehyde + NADP+ + H2O <=> 4-(L-gamma-Glutamylamino)butanoate + NADPH + H+ (R07418, EC 1.2.1.99). Catalysed by 4-(gamma-glutamylamino)butanal dehydrogenase: puuC.
4) 4-(L-gamma-Glutamylamino)butanoate => 4-Aminobutanoate. 4-(L-gamma-Glutamylamino)butanoate + H2O <=> 4-Aminobutanoate + L-Glutamate (R07419, EC 3.5.1.94). Catalysed by gamma-glutamyl-gamma-aminobutyrate hydrolase: puuD (FAI37_19215).

## Reaction sequence 2
1) L-Arginine => N2-Succinyl-L-arginine. Succinyl-CoA + L-Arginine <=> CoA + N2-Succinyl-L-arginine (R00832, EC 2.3.1.109). Catalysed by arginine N-succinyltransferase: astA (FAI37_20325).
2) N2-Succinyl-L-arginine => N2-Succinyl-L-ornithine. N2-Succinyl-L-arginine + 2 H2O <=> N2-Succinyl-L-ornithine + CO2 + 2 Ammonia (R04189, EC 3.5.3.23). Catalysed by succinylarginine dihydrolase: astB (FAI37_20315).
3) N2-Succinyl-L-ornithine => N-Succinyl-L-glutamate 5-semialdehyde. N2-Succinyl-L-ornithine + 2-Oxoglutarate <=> N-Succinyl-L-glutamate 5-semialdehyde + L-Glutamate (R04217, EC 2.6.1.81). Catalysed by succinylornithine aminotransferase: FAI37_20330.
4) N-Succinyl-L-glutamate 5-semialdehyde => N-Succinyl-L-glutamate. N-Succinyl-L-glutamate 5-semialdehyde + NAD+ + H2O <=> N-Succinyl-L-glutamate + NADH + H+ (R05049, EC 1.2.1.71). Catalysed by succinylglutamic semialdehyde dehydrogenase: astD (FAI37_20320).
5) N-Succinyl-L-glutamate => L-Glutamate. N-Succinyl-L-glutamate + H2O <=> L-Glutamate + Succinate (R00411, EC 3.5.1.96). Catalysed by succinylglutamate desuccinylase: astE (FAI37_20310).

## Reaction sequence 3
1) L-Arginine => Agmatine. L-Arginine <=> Agmatine + CO2 (R00566, EC 4.1.1.19). Catalysed by arginine decarboxylase: speA (FAI37_10635).
2) Agmatine => Putrescine. Agmatine + H2O <=> Putrescine + Urea (R01157, EC 3.5.3.11). Catalysed by agmatinase: speB (FAI37_10640).
3) New starting compound: S-Adenosyl-L-methionine => S-Adenosylmethioninamine. S-Adenosyl-L-methionine + H+ <=> S-Adenosylmethioninamine + CO2 (R00178, EC 4.1.1.50). Catalysed by S-adenosylmethionine decarboxylase: speD (FAI37_02815).
4) S-Adenosylmethioninamine + Putrescine => Spermidine. S-Adenosylmethioninamine + Putrescine <=> 5'-Methylthioadenosine + Spermidine (R01920, EC 2.5.1.16). Catalysed by spermidine synthase: speE (FAI37_02810).

## Reaction sequence 4
1) L-Glutamate => L-Glutamyl 5-phosphate. ATP + L-Glutamate <=> ADP + L-Glutamyl 5-phosphate (R00239, EC 2.7.2.11). Catalysed by glutamate 5-kinase: proB (FAI37_02005).
2) L-Glutamyl 5-phosphate => L-Glutamate 5-semialdehyde. L-Glutamate 5-semialdehyde + Orthophosphate + NADP+ <=> L-Glutamyl 5-phosphate + NADPH + H+ (R03313, EC 1.2.1.41). Catalysed by glutamate-5-semialdehyde dehydrogenase: proA (FAI37_02000).
3) L-Glutamate 5-semialdehyde <=> (S)-1-Pyrroline-5-carboxylate. L-Glutamate 5-semialdehyde <=> (S)-1-Pyrroline-5-carboxylate + H2O (R03314). Non-enzymatic.
4) (S)-1-Pyrroline-5-carboxylate <=> L-Proline. L-Proline + NADP+ <=> (S)-1-Pyrroline-5-carboxylate + NADPH + H+ (R01251, EC 1.5.1.2). Catalysed by pyrroline-5-carboxylate reductase: proC (FAI37_01815).

## Reaction sequence 5
1) L-Proline => (S)-1-Pyrroline-5-carboxylate. L-Proline + Quinone <=> (S)-1-Pyrroline-5-carboxylate + Hydroquinone (R01253, EC 1.5.5.2). Catalysed by RHH-type transcriptional regulator, proline utilization regulon repressor / proline dehydrogenase / delta 1-pyrroline-5-carboxylate dehydrogenase: putA (FAI37_21390).
2) (S)-1-Pyrroline-5-carboxylate <=> L-Glutamate 5-semialdehyde. L-Glutamate 5-semialdehyde <=> (S)-1-Pyrroline-5-carboxylate + H2O (R03314). Non-enzymatic.
3) L-Glutamate 5-semialdehyde => L-Glutamate. L-Glutamate 5-semialdehyde + NADP+ + H2O <=> L-Glutamate + NADPH + H+ (R13148, EC 1.2.1.88). Catalysed by RHH-type transcriptional regulator, proline utilization regulon repressor / proline dehydrogenase / delta 1-pyrroline-5-carboxylate dehydrogenase: putA.

## Further reactions
* N4-Acetylaminobutanal => 4-Acetamidobutanoate. N4-Acetylaminobutanal + NAD+ + H2O <=> 4-Acetamidobutanoate + NADH + H+ (R05050, EC 1.2.1.3). Catalysed by aldehyde dehydrogenase (NAD+): FAI37_03795.
* (S)-1-Pyrroline-5-carboxylate <=> L-Proline. L-Proline + NAD+ <=> (S)-1-Pyrroline-5-carboxylate + NADH + H+ (R01248, EC 1.5.1.2). Catalysed by pyrroline-5-carboxylate reductase: proC.
* L-Ornithine => Putrescine. L-Ornithine <=> Putrescine + CO2 (R00670, EC 4.1.1.17). Catalysed by ornithine decarboxylase: speF (FAI37_00260), FAI37_10465.
* 4-Aminobutyraldehyde => 4-Aminobutanoate. 4-Aminobutyraldehyde + NADP+ + H2O <=> 4-Aminobutanoate + NADPH + H+ (R01986, EC 1.2.1.3). Catalysed by aldehyde dehydrogenase (NAD+): FAI37_03795.
* 4-Aminobutyraldehyde => 4-Aminobutanoate. 4-Aminobutyraldehyde + NAD+ + H2O <=> 4-Aminobutanoate + NADH + H+ (R02549, EC 1.2.1.19, 1.2.1.3). Catalysed by aldehyde dehydrogenase (NAD+): FAI37_03795; aminobutyraldehyde dehydrogenase: patD (FAI37_17405).
* Putrescine => N-Acetylputrescine. Acetyl-CoA + Putrescine <=> CoA + N-Acetylputrescine (R01154, EC 2.3.1.57). Catalysed by diamine N-acetyltransferase: speG (FAI37_19060).
* Putrescine => 4-Aminobutyraldehyde. Putrescine + 2-Oxoglutarate <=> 4-Aminobutyraldehyde + L-Glutamate (R01155, EC 2.6.1.82). Catalysed by putrescine aminotransferase: ygjG (FAI37_09870).
* L-Glutamate 5-semialdehyde => L-Glutamate. L-Glutamate 5-semialdehyde + NAD+ + H2O <=> L-Glutamate + NADH + H+ (R00245, EC 1.2.1.88). Catalysed by RHH-type transcriptional regulator, proline utilization regulon repressor / proline dehydrogenase / delta 1-pyrroline-5-carboxylate dehydrogenase: putA.
* (S)-1-Pyrroline-5-carboxylate => L-Glutamate. (S)-1-Pyrroline-5-carboxylate + NAD+ + 2 H2O <=> L-Glutamate + NADH + H+ (R00707, EC 1.2.1.88). Catalysed by RHH-type transcriptional regulator, proline utilization regulon repressor / proline dehydrogenase / delta 1-pyrroline-5-carboxylate dehydrogenase: putA.
* L-1-Pyrroline-3-hydroxy-5-carboxylate => Hydroxyproline. Hydroxyproline + NAD+ <=> L-1-Pyrroline-3-hydroxy-5-carboxylate + NADH + H+ (R03291, EC 1.5.1.2). Catalysed by pyrroline-5-carboxylate reductase: proC.
* L-1-Pyrroline-3-hydroxy-5-carboxylate => Hydroxyproline. Hydroxyproline + NADP+ <=> L-1-Pyrroline-3-hydroxy-5-carboxylate + NADPH + H+ (R03293, EC 1.5.1.2). Catalysed by pyrroline-5-carboxylate reductase: proC.
* L-4-Hydroxyglutamate semialdehyde => L-erythro-4-Hydroxyglutamate. L-erythro-4-Hydroxyglutamate + NADH + H+ <=> L-4-Hydroxyglutamate semialdehyde + NAD+ + H2O (R05051, EC 1.2.1.88). Catalysed by RHH-type transcriptional regulator, proline utilization regulon repressor / proline dehydrogenase / delta 1-pyrroline-5-carboxylate dehydrogenase: putA.
* L-erythro-4-Hydroxyglutamate => (4R)-4-Hydroxy-2-oxoglutarate. L-erythro-4-Hydroxyglutamate + 2-Oxoglutarate <=> (4R)-4-Hydroxy-2-oxoglutarate + L-Glutamate (R05052, EC 2.6.1.1). Catalysed by aspartate aminotransferase: FAI37_21875.
* L-1-Pyrroline-3-hydroxy-5-carboxylate => L-erythro-4-Hydroxyglutamate. L-1-Pyrroline-3-hydroxy-5-carboxylate + NAD+ + 2 H2O <=> L-erythro-4-Hydroxyglutamate + NADH + H+ (R04444, EC 1.2.1.88). Catalysed by RHH-type transcriptional regulator, proline utilization regulon repressor / proline dehydrogenase / delta 1-pyrroline-5-carboxylate dehydrogenase: putA.
* L-1-Pyrroline-3-hydroxy-5-carboxylate => L-erythro-4-Hydroxyglutamate. L-1-Pyrroline-3-hydroxy-5-carboxylate + NADP+ + 2 H2O <=> L-erythro-4-Hydroxyglutamate + NADPH + H+ (R04445, EC 1.2.1.88). Catalysed by RHH-type transcriptional regulator, proline utilization regulon repressor / proline dehydrogenase / delta 1-pyrroline-5-carboxylate dehydrogenase: putA.

## Compounds on the reference map, across all species
Peptide; S-Adenosyl-L-methionine; Pyruvate; L-Glutamate; Glyoxylate; L-Arginine; L-Ornithine; Urea; Putrescine; L-Proline; Agmatine; Sarcosine; p-Coumaroyl-CoA; Creatine; Spermidine; 4-Aminobutanoate; Feruloyl-CoA; 5-Aminopentanoate; N-Carbamoylputrescine; L-Aspartate 4-semialdehyde; Nitric oxide; 4-Aminobutyraldehyde; Guanidinoacetate; Spermine; D-Proline; Creatinine; Homocarnosine; 1,3-Diaminopropane; 4-Guanidinobutanoate; N-Carbamoylsarcosine; 5-Amino-2-oxopentanoic acid; S-Adenosylmethioninamine; Hydroxyproline; L-Glutamate 5-semialdehyde; N-Acetyl-L-glutamate 5-semialdehyde; Nopaline; Phosphocreatine; N-Methylhydantoin; 4-Guanidinobutanal; N-Acetylputrescine; 4-Acetamidobutanoate; 4-Guanidinobutanamide; Phosphoguanidinoacetate; L-Glutamyl 5-phosphate; N2-Succinyl-L-arginine; Norspermidine; N2-Succinyl-L-ornithine; 1-Pyrroline-2-carboxylate; 5-Guanidino-2-oxopentanoate; (S)-1-Pyrroline-5-carboxylate; Octopine; L-1-Pyrroline-3-hydroxy-5-carboxylate; trans-3-Hydroxy-L-proline; N-Succinyl-L-glutamate; N-Succinyl-L-glutamate 5-semialdehyde; N(omega)-Hydroxyarginine; N4-Acetylaminobutanal; L-4-Hydroxyglutamate semialdehyde; L-Arginine phosphate; (4R)-4-Hydroxy-2-oxoglutarate; L-erythro-4-Hydroxyglutamate; Feruloylputrescine; gamma-L-Glutamylputrescine; gamma-Glutamyl-gamma-aminobutyraldehyde; 4-(L-gamma-Glutamylamino)butanoate; Carboxyspermidine; Carboxynorspermidine; p-Coumaroylputrescine; cis-3-Hydroxy-L-proline

This pathway is Arginine and proline metabolism - Enterobacter bugandensis.
KEGG pathway ebg00330
Class: Metabolism > Amino acid metabolism

## Modules complete in this genome
* Polyamine biosynthesis, arginine => agmatine => putrescine => spermidine (M00133)
* GABA biosynthesis, prokaryotes, putrescine => GABA (M00136)
* Proline biosynthesis, glutamate => proline (M00015)
* Arginine succinyltransferase pathway, arginine => glutamate (M00879)
* Proline degradation, proline => glutamate (M00970)

## Related pathways
* Citrate cycle (TCA cycle); Arginine biosynthesis; Alanine, aspartate and glutamate metabolism; Glycine, serine and threonine metabolism; Cysteine and methionine metabolism; Lysine degradation; beta-Alanine metabolism; D-Amino acid metabolism; Glutathione metabolism; Glyoxylate and dicarboxylate metabolism; Butanoate metabolism; Pantothenate and CoA biosynthesis
